Ether lipid biosynthesis in Tyto alba

Class: Glycerolipid metabolism. Proteins placed by automatic annotation (unreviewed entries).

Member: alkylglycerone-phosphate synthase (EC 2.5.1.26). Genes: N341_01683 (A0A093FK28)
  a long chain fatty alcohol + a 1-acylglycerone 3-phosphate = a 1-O-alkylglycerone 3-phosphate + a long-chain fatty acid + H(+) [RHEA:36171]
